Propanoate metabolism - Sulfurisphaera ohwakuensis
KEGG pathway soh00640
Organism: Sulfurisphaera ohwakuensis (Prokaryotes > Archaea > Thermoproteota > Sulfurisphaera)
Projected from a reference pathway through KEGG orthologs, so not all of it need apply to this organism.
Class: Metabolism > Carbohydrate metabolism

## Propanoyl-CoA metabolism, propanoyl-CoA => succinyl-CoA (module M00741, complete in this genome)
1. Propanoyl-CoA => (S)-Methylmalonyl-CoA. ATP + Propanoyl-CoA + HCO3- <=> ADP + Orthophosphate + (S)-Methylmalonyl-CoA (R01859, EC 6.4.1.3). Catalysed by acetyl-CoA/propionyl-CoA carboxylase: D1869_02825; acetyl-CoA/propionyl-CoA carboxylase: D1869_02815; biotin carboxyl carrier protein: D1869_02820.
2. (S)-Methylmalonyl-CoA <=> (R)-Methylmalonyl-CoA. (R)-Methylmalonyl-CoA <=> (S)-Methylmalonyl-CoA (R02765, EC 5.1.99.1). Catalysed by methylmalonyl-CoA/ethylmalonyl-CoA epimerase: mce (D1869_02615).
3. (R)-Methylmalonyl-CoA <=> Succinyl-CoA (R00833, EC 5.4.99.2). Catalysed by methylmalonyl-CoA mutase, N-terminal domain: D1869_02610; methylmalonyl-CoA mutase, C-terminal domain: D1869_11500.

## Further reactions
* Propenoyl-CoA <=> 3-Hydroxypropionyl-CoA. 3-Hydroxypropionyl-CoA <=> Propenoyl-CoA + H2O (R03045, EC 4.2.1.17). Catalysed by enoyl-CoA hydratase: D1869_13235.
* Oxaloacetate + Propanoyl-CoA <=> 2-Methylcitrate. 2-Methylcitrate + CoA <=> Propanoyl-CoA + Oxaloacetate + H2O (R00931, EC 2.3.3.5). Catalysed by 2-methylcitrate synthase: D1869_02785.
* 2-Methylcitrate => (Z)-But-2-ene-1,2,3-tricarboxylate. 2-Methylcitrate <=> (Z)-But-2-ene-1,2,3-tricarboxylate + H2O (R04424, EC 4.2.1.79). Catalysed by 2-methylcitrate dehydratase: D1869_10230.
* (Z)-But-2-ene-1,2,3-tricarboxylate <=> (2S,3R)-3-Hydroxybutane-1,2,3-tricarboxylate. (2S,3R)-3-Hydroxybutane-1,2,3-tricarboxylate <=> (Z)-But-2-ene-1,2,3-tricarboxylate + H2O (R04425, EC 4.2.1.99). Catalysed by aconitate hydratase A / 2-methylisocitrate dehydratase: acnA (D1869_03925).
* (2S,3R)-3-Hydroxybutane-1,2,3-tricarboxylate <=> Succinate. (2S,3R)-3-Hydroxybutane-1,2,3-tricarboxylate <=> Pyruvate + Succinate (R00409, EC 4.1.3.30). Catalysed by methylisocitrate lyase: prpB (D1869_10225).
* Propanoyl-CoA <=> Propionyladenylate. Propionyladenylate + CoA <=> AMP + Propanoyl-CoA (R00926, EC 6.2.1.1). Catalysed by acetyl-CoA synthetase: acs (D1869_03560), D1869_06930, D1869_10175, D1869_10205, acs (D1869_11095), D1869_11715, D1869_14680.
* Propionyladenylate <=> Propanoate. ATP + Propanoate <=> Diphosphate + Propionyladenylate (R01354, EC 6.2.1.1). Catalysed by acetyl-CoA synthetase: acs, D1869_06930, D1869_10175, D1869_10205, D1869_11715, D1869_14680.
* Propanoate <=> Propanoyl-CoA. ATP + Propanoate + CoA <=> ADP + Orthophosphate + Propanoyl-CoA (R00920, EC 6.2.1.13). Catalysed by acetate---CoA ligase (ADP-forming): D1869_08620.
* Propanoyl-CoA => 2-Oxobutanoate. 2 Oxidized ferredoxin + 2-Oxobutanoate + CoA <=> 2 Reduced ferredoxin + Propanoyl-CoA + CO2 + 2 H+ (R01199, EC 1.2.7.1). Catalysed by pyruvate ferredoxin oxidoreductase alpha subunit: D1869_10120; pyruvate ferredoxin oxidoreductase beta subunit: D1869_08600, D1869_10115; pyruvate ferredoxin oxidoreductase delta subunit: D1869_08590, D1869_10125; pyruvate ferredoxin oxidoreductase gamma subunit: D1869_08585, D1869_10130.
* Enzyme N6-(dihydrolipoyl)lysine => Enzyme N6-(lipoyl)lysine. Enzyme N6-(dihydrolipoyl)lysine + NAD+ <=> Enzyme N6-(lipoyl)lysine + NADH + H+ (R07618, EC 1.8.1.4). Catalysed by dihydrolipoyl dehydrogenase: D1869_03310, D1869_08355, D1869_10505, D1869_10585.
* beta-Alanine <=> 3-Oxopropanoate. beta-Alanine + 2-Oxoglutarate <=> 3-Oxopropanoate + L-Glutamate (R00908, EC 2.6.1.19). Catalysed by 4-aminobutyrate aminotransferase: D1869_03585.
* Acetyl-CoA => Malonyl-CoA. ATP + Acetyl-CoA + HCO3- <=> ADP + Orthophosphate + Malonyl-CoA (R00742, EC 6.4.1.2). Catalysed by acetyl-CoA/propionyl-CoA carboxylase: D1869_02825; acetyl-CoA/propionyl-CoA carboxylase: D1869_02815; biotin carboxyl carrier protein: D1869_02820.
* Succinate <=> Succinyl-CoA. ATP + Succinate + CoA <=> ADP + Orthophosphate + Succinyl-CoA (R00405, EC 6.2.1.5). Catalysed by succinyl-CoA synthetase alpha subunit: sucD (D1869_06425); succinyl-CoA synthetase beta subunit: D1869_06420.

## Compounds on the reference map, across all species
Acetyl-CoA; Succinate; Thiamin diphosphate; Malonyl-CoA; Succinyl-CoA; beta-Alanine; Propanoyl-CoA; 2-Oxobutanoate; Glycerone phosphate; Propanoate; (S)-Lactate; 3-Oxopropanoate; (S)-Lactaldehyde; Propanal; Acrylic acid; Methylglyoxal; Propane-1,2-diol; (S)-Methylmalonyl-CoA; Propynoate; Lactoyl-CoA; Propenoyl-CoA; 3-Hydroxypropanoate; (R)-Methylmalonyl-CoA; Methylmalonate; 2-Methylcitrate; beta-Alanyl-CoA; Propanoyl phosphate; (Z)-But-2-ene-1,2,3-tricarboxylate; (2S,3R)-3-Hydroxybutane-1,2,3-tricarboxylate; Hydroxyacetone; 3-Hydroxypropionyl-CoA; Propane-1-ol; Propionyladenylate; 2-Hydroxybutanoic acid; 3-Oxopropionyl-CoA; (S)-Methylmalonate semialdehyde; Enzyme N6-(lipoyl)lysine; Enzyme N6-(dihydrolipoyl)lysine; 2-(alpha-Hydroxypropyl)thiamine diphosphate; Enzyme N6-(S-propyldihydrolipoyl)lysine; 2-Methyl-trans-aconitate

## Modules complete in this genome
* Propanoyl-CoA metabolism, propanoyl-CoA => succinyl-CoA (M00741)
* Methylcitrate cycle (M00982)

## Related pathways
* Glycolysis / Gluconeogenesis; Citrate cycle (TCA cycle); Glycine, serine and threonine metabolism; Cysteine and methionine metabolism; Valine, leucine and isoleucine degradation; beta-Alanine metabolism; Pyruvate metabolism; C5-Branched dibasic acid metabolism; Pantothenate and CoA biosynthesis
